MapMan bin: Photosynthesis > photophosphorylation > chlororespiration > NADH dehydrogenase-like (NDH) complex > assembly and maintenance > assembly factor (CRR1)
Species: Trifolium pratense
Database: MapMan bin assignment (PLAZA 5.0)
Identifier: 1.1.8.1.6.3
Parent bin: Photosynthesis > photophosphorylation > chlororespiration > NADH dehydrogenase-like (NDH) complex > assembly and maintenance

Genes assigned to this bin (1):
- TPR.G17430
